UDP-N-acetyl-alpha-D-glucosamine biosynthesis in Mycobacterium asiaticum

Class: Nucleotide-sugar biosynthesis. Proteins placed by automatic annotation (unreviewed entries).

Sub-pathway: UDP-N-acetyl-alpha-D-glucosamine from N-acetyl-alpha-D-glucosamine 1-phosphate
Step 1 of 1: UDP-N-acetylglucosamine diphosphorylase (EC 2.7.7.23); glucosamine-1-phosphate N-acetyltransferase (EC 2.3.1.157). Genes: glmU (A5636_03755, A0A1A3N3P3)
  N-acetyl-alpha-D-glucosamine 1-phosphate + UTP + H(+) = UDP-N-acetyl-alpha-D-glucosamine + diphosphate [RHEA:13509]
  alpha-D-glucosamine 1-phosphate + acetyl-CoA = N-acetyl-alpha-D-glucosamine 1-phosphate + CoA + H(+) [RHEA:13725]
